Organism: Paenibacillus tianmuensis. Proteins placed by automatic annotation (unreviewed entries).

Member: pyridoxal 5'-phosphate synthase (glutamine hydrolyzing) (EC 4.3.3.6). Genes: pdxS (SAMN04487970_10175, A0A1G4RM72)
  aldehydo-D-ribose 5-phosphate + D-glyceraldehyde 3-phosphate + L-glutamine = pyridoxal 5'-phosphate + L-glutamate + phosphate + 3 H2O + H(+) [RHEA:31507]
Member: pyridoxal 5'-phosphate synthase (glutamine hydrolyzing) (EC 4.3.3.6); glutaminase (EC 3.5.1.2). Genes: pdxT (SAMN04487970_10176, A0A1G4RM86)
  aldehydo-D-ribose 5-phosphate + D-glyceraldehyde 3-phosphate + L-glutamine = pyridoxal 5'-phosphate + L-glutamate + phosphate + 3 H2O + H(+) [RHEA:31507]
  L-glutamine + H2O = L-glutamate + NH4(+) [RHEA:15889]

Pathway: pyridoxal 5'-phosphate biosynthesis (cofactor biosynthesis) in Paenibacillus tianmuensis.
